Wighteone and luteone biosynthesis

Organism: Arachis ipaensis
Source: Plant Reactome R-AIP-1119472; GO: flavonoid phytoalexin biosynthetic process (GO:0009716)

Inferred computationally, by protein orthology, from the curated rice pathway; names of forms and residue numbers follow that pathway's proteins.

Parent pathway: Secondary metabolism

Steps, following the curated links (steps without a link are placed after those that make their inputs):

Step 1. genistein+dimethylallyl-PP->lupiwighteone+diphosphate
Reaction: genistein + DMAPP → lupiwighteone + PPi
Location: cytosol
Where:
  DMAPP = prenyl diphosphate
Next: step 2, step 3

Step 2. genistein+dimethylallyl-PP->isowighteone+diphosphate
Reaction: genistein + DMAPP → isowighteone + PPi
Location: cytosol
Next: step 3

Step 3. genistein+dimethylallyl-PP->wighteone+diphosphate
Reaction: genistein + DMAPP → wighteone + PPi
Location: cytosol

Step 4. 2'-hydroxygenistein+dimethylallyl-PP->luteone+diphosphate
Reaction: 2'-hydroxygenistein + DMAPP → luteone + PPi
Location: cytosol

Step 5. 2'-hydroxygenistein+dimethylallyl-PP->phaseoluteone+diphosphate
Reaction: 2'-hydroxygenistein + DMAPP → phaseoluteone + PPi
Location: cytosol